Organism: Pseudarthrobacter psychrotolerans. Proteins placed by automatic annotation (unreviewed entries).

Other members. Genes: GU243_18155 (A0A6P1NWL9)

Pathway: mycobactin biosynthesis (siderophore biosynthesis) in Pseudarthrobacter psychrotolerans.
